Organism: Croceibacterium xixiisoli. Proteins placed by automatic annotation (unreviewed entries).

Sub-pathway: (S)-malate from isocitrate
Step 2 of 2: malate synthase (EC 2.3.3.9). Genes: glcB (GRI97_05245, A0A6I4TST5)
  glyoxylate + acetyl-CoA + H2O = (S)-malate + CoA + H(+) [RHEA:18181]

Pathway: glyoxylate cycle (carbohydrate metabolism) in Croceibacterium xixiisoli.
